Tssc4
Organism: Mus musculus (translated from human by orthology)
Evidence: text mining, prediction, high-throughput screens or automatic expansion of pathway diagrams; not curated as such by hand
Identifier: Q9JHE7
Protein name: U5 small nuclear ribonucleoprotein TSSC4

Text-mined or predicted regulation:
Cdk1 (Cyclin-dependent kinase 1) acts on Tssc4 [NetworKIN; PMID 17570479]
Transcription factors without a cited paper, each regulates transcription of Tssc4: Ctcf, Runx1, Tfap2c, Vdr [PAZAR, DoRothEA confidence D]; E2f4 [ARACNe-GTEx, PAZAR, DoRothEA confidence D]; Elf5, Thap11 [ReMap, DoRothEA confidence D]; Ets1 [JASPAR, PAZAR, DoRothEA confidence C]